Pathway: Polycomb repressive complex - Cinclus cinclus (white-throated dipper)
KEGG pathway ccic03083
Organism: Cinclus cinclus (white-throated dipper) (Eukaryotes > Animals > Birds > Passeriformes)
Genes are placed on KEGG's reference pathway by orthology. The organism may not use every step.
Only part of this genome's gene assignments is listed here.
Class: Genetic Information Processing > Chromosome

[Genes]
  SKP1 (134049702): S-phase kinase-associated protein 1 [K03094]
  CSNK2B (134057090): casein kinase II subunit beta [K03115]
  EP300 (134043631): (RefSeq) histone acetyltransferase p300 isoform X1 [K04498; EC 2.3.1.48]
  CREBBP (134050620): (RefSeq) CREB-binding protein isoform X1 [K04498; EC 2.3.1.48]
  TFDP1 (134041332): transcription factor Dp-1 [K04683]
  HDAC2 (134042499): (RefSeq) histone deacetylase 2 [K06067; EC 3.5.1.98]
  HDAC1 (134053814): (RefSeq) histone deacetylase 1 [K06067; EC 3.5.1.98]
  UBE2D3 (134044034): (RefSeq) ubiquitin-conjugating enzyme E2 D3 isoform X1 [K06689; EC 2.3.2.23]
  UBE2D1 (134046050): (RefSeq) ubiquitin-conjugating enzyme E2 D1 [K06689; EC 2.3.2.23]
  UBE2D2 (134049752): (RefSeq) ubiquitin-conjugating enzyme E2 D2 [K06689; EC 2.3.2.23]
  BAP1 (134048747): (RefSeq) ubiquitin carboxyl-terminal hydrolase BAP1 isoform X1 [K08588; EC 3.4.19.12]
  YY1 (134045687): transcription factor YY [K09201]
  E2F6 (134041618): transcription factor E2F6 [K09390]
  FOXK1 (134050452): forkhead box protein K [K09404]
  FOXK2 (134051946): forkhead box protein K [K09404]
  OGT (134049886): (RefSeq) UDP-N-acetylglucosamine--peptide N-acetylglucosaminyltransferase 110 kDa subunit isoform X1 [K09667; EC 2.4.1.255]
  KDM2A (134044843): (RefSeq) lysine-specific demethylase 2A [K10276; EC 1.14.11.27]
  KDM2B (134050936): (RefSeq) lysine-specific demethylase 2B [K10276; EC 1.14.11.27]
  RNF2 (134046855): (RefSeq) E3 ubiquitin-protein ligase RING2 [K10695; EC 2.3.2.27]
  RBBP4 (134053714): histone-binding protein RBBP4 [K10752]
  EZH2 (134046866): (RefSeq) histone-lysine N-methyltransferase EZH2 isoform X1 [K11430; EC 2.1.1.356]
  CBX4 (134051948): E3 SUMO-protein ligase CBX4 [K11452; EC 2.3.2.-]
  CBX7 (134043214): chromobox protein 7 [K11454]
  CBX8 (134051949): chromobox protein 8 [K11455]
  PHC1 (134041141): polyhomeotic-like protein 1 [K11456]
  PHC2 (134052896): polyhomeotic-like protein 2 [K11457]
  BMI1 (134044883): polycomb group RING finger protein 4 [K11459]
  SCMH1 (134053721): polycomb protein SCMH1 [K11461]
  EED (134057105): polycomb protein EED [K11462]
  SUZ12 (134051931): polycomb protein SUZ12 [K11463]
  SCML2 (134041369): sex comb on midleg-like protein 2 [K11465]
  PHF1 (134055793): PHD finger protein 1 [K11467]
  YAF2 (134043526): YY1-associated factor 2 [K11468]
  RYBP (134048742): RING1 and YY1-binding protein [K11469]
  PCGF6 (134046249): polycomb group RING finger protein 6 [K11470]
  ASXL2 (134042353): additional sex combs-like protein [K11471]
  ASXL1 (134051200): additional sex combs-like protein [K11471]
  ASXL3 (134056587): additional sex combs-like protein [K11471]
  JARID2 (134053566): protein Jumonji [K11478]
  MTF2 (134046672): metal regulatory transcription factor 2 [K11485]
  PHF19 (134051867): PHD finger protein 19 [K11486]
  PCGF3 (134056438): polycomb group RING finger protein 3 [K11488]
  PCGF5 (134046108): polycomb group RING finger protein 5 [K11489]
  CBX3 (134053407): chromobox protein 3 [K11586]
  RBBP7 (134041368): histone-binding protein RBBP7 [K11659]
  DCAF7 (134053076): DDB1- and CUL4-associated factor 7 [K11805]
  USP7 (134050619): (RefSeq) ubiquitin carboxyl-terminal hydrolase 7 isoform X1 [K11838; EC 3.4.19.12]
  USP45 (134042477): (RefSeq) ubiquitin carboxyl-terminal hydrolase 45 isoform X1 [K11844; EC 3.4.19.12]
  USP16 (134058229): (RefSeq) ubiquitin carboxyl-terminal hydrolase 16 isoform X1 [K11844; EC 3.4.19.12]
  TEX10 (134058266): pre-rRNA-processing protein IPI1 [K14827]
  WDR5 (134051677): COMPASS component SWD3 [K14963]
  134055680: host cell factor 1 [K14966]
  EZH1 (134053301): (RefSeq) histone-lysine N-methyltransferase EZH1 isoform X1 [K17451; EC 2.1.1.356]
  AEBP2 (134043383): zinc finger protein AEBP2 [K17452]
  AUTS2 (134052547): autism susceptibility gene 2 protein [K23214]
  BCOR (134041388): bcl-6 corepressor [K23215]
  MBD5 (134047112): methyl-CpG-binding domain protein 5 [K23219]
  MGA (134045728): MAX gene-associated protein [K23399]
  FBRSL1 (134050978): fibrosin-1-like protein [K26254]
  EPOP (134053170): elongin BC and Polycomb repressive complex 2-associated protein [K26259]
  LCOR (134045984): ligand-dependent corepressor [K26260]
